A KEGG organism pathway
Organism: Leclercia pneumoniae (Prokaryotes > Bacteria > Enterobacteria > Leclercia)
Projected from a reference pathway through KEGG orthologs, so not all of it need apply to this organism.
Only part of this genome's gene assignments is listed here.

Genes
* rnc (KQ929_04945): ribonuclease III [K03685; EC 3.1.26.3]
* orn (KQ929_18695): oligoribonuclease [K13288; EC 3.1.-.-]

Name of this pathway: Ribosome biogenesis in eukaryotes - Leclercia pneumoniae
KEGG pathway lpnu03008
Class: Genetic Information Processing > Translation

Ribosomes are the cellular factories responsible for making proteins. In eukaryotes, ribosome biogenesis involves the production and correct assembly of four rRNAs and about 80 ribosomal proteins. It requires hundreds of factors not present in the mature particle. In the absence of these proteins, ribosome biogenesis is stalled and cell growth is terminated even under optimal growth conditions. The primary pre-rRNA transcript is assembled into the 90S pre-ribosome, which contains both 40S and 60S assembly factors. Within this complex, the pre-rRNA is cleaved. pre-60S ribosomes are subjected to several sequential processing steps in the nucleoplasm involving numerous assembly intermediates before it is exported to the cytoplasm and matured into the 60S ribosomal subunit. The pre-40S ribosome is matured to the small ribosomal subunit in the cytoplasm by cleavage.
